Glycolysis in Cognatiyoonia koreensis

Class: Carbohydrate degradation. Proteins placed by automatic annotation (unreviewed entries).

Sub-pathway: D-glyceraldehyde 3-phosphate and glycerone phosphate from D-glucose
Step 2 of 4: glucose-6-phosphate isomerase (EC 5.3.1.9). Genes: pgi (SAMN04488515_1224, A0A1I0PGN9)
  alpha-D-glucose 6-phosphate = beta-D-fructose 6-phosphate [RHEA:11816]

Sub-pathway: D-glyceraldehyde 3-phosphate from glycerone phosphate
Step 1 of 1: triose-phosphate isomerase (EC 5.3.1.1). Genes: tpiA (SAMN04488515_1363, A0A1I0PQQ6)
  D-glyceraldehyde 3-phosphate = dihydroxyacetone phosphate [RHEA:18585]

Sub-pathway: pyruvate from D-glyceraldehyde 3-phosphate
Step 2 of 5: phosphoglycerate kinase (EC 2.7.2.3). Genes: pgk (SAMN04488515_0808, A0A1I0NT61)
  (2R)-3-phosphoglycerate + ATP = (2R)-3-phospho-glyceroyl phosphate + ADP [RHEA:14801]
Step 3 of 5: phosphoglycerate mutase (2,3-diphosphoglycerate-dependent) (EC 5.4.2.11); phosphoglycerate mutase (2,3-diphosphoglycerate-independent) (EC 5.4.2.12). Genes: gpmI (SAMN04488515_3417, A0A1I0RWU8)
  (2R)-2-phosphoglycerate = (2R)-3-phosphoglycerate [RHEA:15901]
Step 4 of 5: phosphopyruvate hydratase (EC 4.2.1.11). Genes: eno (SAMN04488515_1258, A0A1I0PIV2)
  (2R)-2-phosphoglycerate = phosphoenolpyruvate + H2O [RHEA:10164]
Step 5 of 5: pyruvate kinase (EC 2.7.1.40). Genes: SAMN04488515_3447 (A0A1I0RX92)
  pyruvate + ATP = phosphoenolpyruvate + ADP + H(+) [RHEA:18157]

Not placed at a step:
Other members. Genes: SAMN04488515_0805 (A0A1I0NT29)
